Akkermansia muciniphila Akk1616

Carbohydrate-active enzymes of this genome, by CAZy family (locus or protein name [GenBank protein]).
Taxonomy ID: 239935
Lineage: cellular organisms; Bacteria; Pseudomonadati; PVC group; Verrucomicrobiota; Verrucomicrobiia; Verrucomicrobiales; Akkermansiaceae; Akkermansia
Glycoside Hydrolases (GH) in 62 proteins; GlycosylTransferases (GT) in 56 proteins; Polysaccharide Lyases (PL) in 1 proteins; Carbohydrate Esterases (CE) in 4 proteins; Carbohydrate-Binding Modules (CBM) in 8 proteins

GH2 (6): J5W54_08550 [QWP40754.1]; J5W54_03105 [QWP42108.1]; J5W54_01860 [QWP41867.1]; J5W54_09320 [QWP40900.1]; J5W54_09325 [QWP40901.1]; J5W54_04900 [QWP42441.1]
GH2+CBM32 (1): J5W54_09330 [QWP40902.1]
GH3 (1): J5W54_12265 (NagZ) [QWP41458.1]
GH13 (3): J5W54_10140 [QWP42778.1]; J5W54_09820 [QWP40992.1]; J5W54_09190 (fragment) [QWP40876.1]
GH16 (3): J5W54_12235 [QWP41453.1]; J5W54_05230 [QWP42497.1]; J5W54_04350 (fragment) [QWP42339.1]
GH20 (11): J5W54_12515 [QWP41505.1]; J5W54_11160 [QWP41246.1]; J5W54_11155 [QWP41245.1]; J5W54_09340 [QWP40904.1]; J5W54_02255 [QWP41943.1]; J5W54_05775 [QWP42596.1]; J5W54_12435 [QWP41490.1]; J5W54_02390 [QWP41970.1]; J5W54_10705 [QWP41161.1]; J5W54_05195 [QWP42491.1]; J5W54_10155 [QWP41054.1]
GH27 (1): J5W54_06905 [QWP40449.1]
GH29 (1): J5W54_00045 [QWP41546.1]
GH29+CBM32 (1): J5W54_02370 [QWP41966.1]
GH31 (1): J5W54_10455 [QWP41113.1]
GH31+CBM32 (1): J5W54_05660 [QWP42575.1]
GH33 (2): J5W54_10285 [QWP41080.1]; J5W54_04100 [QWP42293.1]
GH35 (1): J5W54_04620 [QWP42390.1]
GH35+CBM32 (1): J5W54_09445 [QWP40924.1]
GH36 (3): J5W54_02990 [QWP42085.1]; J5W54_01445 [QWP41798.1]; J5W54_05100 [QWP42473.1]
GH43 (1): J5W54_04220 [QWP42315.1]
GH57 (1): J5W54_10445 [QWP41111.1]
GH63 (1): J5W54_07310 [QWP40519.1]
GH73 (1): J5W54_10055 [QWP41037.1]
GH77 (1): J5W54_09105 [QWP40859.1]
GH84 (2): J5W54_02455 [QWP41983.1]; J5W54_00375 [QWP41602.1]
GH89 (4): J5W54_07100 (fragment) [QWP40482.1]; J5W54_07095 (fragment) [QWP40481.1]; J5W54_00425 (fragment) [QWP41611.1]; J5W54_00420 (fragment) [QWP41610.1]
GH95 (2): J5W54_06315 [QWP42694.1]; J5W54_01310 [QWP41771.1]
GH97 (1): J5W54_07905 (fragment) [QWP40634.1]
GH105 (1): J5W54_05170 [QWP42486.1]
GH109 (2): J5W54_00090 [QWP41555.1]; J5W54_05470 [QWP42539.1]
GH110 (2): J5W54_08155 [QWP40676.1]; J5W54_02805 (fragment) [QWP42051.1]
GH177 (1): J5W54_07050 [QWP40477.1]
GH181 (2): J5W54_08565 (fragment) [QWP40757.1]; J5W54_08560 (fragment) [QWP40756.1]
GHnc (1): J5W54_00970 [QWP42709.1]
GT2 (17): J5W54_08900 [QWP40819.1]; J5W54_12155 [QWP41437.1]; J5W54_12080 [QWP41422.1]; J5W54_03725 [QWP42220.1]; J5W54_04170 [QWP42305.1]; J5W54_03730 [QWP42221.1]; J5W54_12145 [QWP41435.1]; J5W54_05980 [QWP42632.1]; J5W54_02900 [QWP42068.1]; J5W54_03740 [QWP42223.1]; J5W54_03735 [QWP42222.1]; J5W54_04535 [QWP42374.1]; J5W54_09895 [QWP41007.1]; J5W54_03485 (fragment) [QWP42177.1]; J5W54_08905 [QWP40820.1]; J5W54_04550 [QWP42377.1]; J5W54_12150 [QWP41436.1]
GT4 (12): J5W54_06015 [QWP42639.1]; J5W54_12130 [QWP41432.1]; J5W54_07820 [QWP40619.1]; J5W54_12090 [QWP41424.1]; J5W54_12115 (fragment) [QWP41429.1]; J5W54_12120 (fragment) [QWP41430.1]; J5W54_04565 [QWP42380.1]; J5W54_12095 [QWP41425.1]; J5W54_02605 [QWP42011.1]; J5W54_12125 [QWP41431.1]; J5W54_10450 [QWP41112.1]; J5W54_12085 [QWP41423.1]
GT8 (5): J5W54_04530 [QWP42373.1]; J5W54_03475 (fragment) [QWP42175.1]; J5W54_03470 (fragment) [QWP42174.1]; J5W54_05575 [QWP42560.1]; J5W54_05570 [QWP42559.1]
GT9 (1): J5W54_04540 [QWP42375.1]
GT10 (1): J5W54_04570 [QWP42381.1]
GT11 (1): J5W54_06580 [QWP40387.1]
GT19 (1): J5W54_11350 (LpxB) [QWP41280.1]
GT26 (1): J5W54_05250 [QWP42500.1]
GT28 (2): J5W54_03580 [QWP42192.1]; J5W54_03820 (MurG) [QWP42238.1]
GT30 (1): J5W54_02775 [QWP42045.1]
GT32 (2): J5W54_09780 [QWP40985.1]; J5W54_06585 [QWP40388.1]
GT35 (1): J5W54_01555 (GlgP) [QWP41815.1]
GT51 (3): J5W54_07215 [QWP40502.1]; J5W54_01215 [QWP41754.1]; J5W54_12360 [QWP41476.1]
GT119 (1): J5W54_03815 [QWP42237.1]
GTnc (7): J5W54_03455 [QWP42171.1]; J5W54_06575 [QWP40386.1]; J5W54_04580 [QWP42383.1]; J5W54_03450 [QWP42170.1]; J5W54_06010 [QWP42638.1]; J5W54_12110 [QWP41428.1]; J5W54_04385 [QWP42346.1]
PL38 (1): J5W54_04660 [QWP42397.1]
CE4 (1): J5W54_08340 [QWP40713.1]
CE9 (1): J5W54_03710 (NagA) [QWP42217.1]
CE11 (1): J5W54_10675 [QWP41155.1]
CE20 (1): J5W54_02665 [QWP42023.1]
CBM32+GH123 (1): J5W54_04780 [QWP42419.1]
CBM50 (1): J5W54_04885 [QWP42438.1]
CBM51+GH110 (1): J5W54_02810 (fragment) [QWP42052.1]
CBMnc (1): J5W54_08020 [QWP40654.1]